A KEGG organism pathway
Organism: Methylacidiphilum kamchatkense (Prokaryotes > Bacteria > Verrucomicrobiota > Methylacidiphilum)
Genes are placed on KEGG's reference pathway by orthology. The organism may not use every step.

## Reactions
  D-Glucose 1-phosphate => dTDP-glucose. dTTP + D-Glucose 1-phosphate <=> Diphosphate + dTDP-glucose (R02328, EC 2.7.7.24). Catalysed by glucose-1-phosphate thymidylyltransferase: kam1_2043, kam1_2098.
  dTDP-glucose => dTDP-4-oxo-6-deoxy-D-glucose. dTDP-glucose <=> dTDP-4-oxo-6-deoxy-D-glucose + H2O (R06513, EC 4.2.1.46). Catalysed by dTDP-glucose 4,6-dehydratase: kam1_1384, kam1_2099.

This pathway is Acarbose and validamycin biosynthesis - Methylacidiphilum kamchatkense.
KEGG pathway mkc00525
Class: Metabolism > Biosynthesis of other secondary metabolites
